Organism: Quercus suber
Source: CorkoakCyc enzyme list, placed on PMN pathways by enzyme name (computationally predicted pathway/genome database)

Reaction steps:
1. α-D-glucose 6-phosphate <=> β-D-fructofuranose 6-phosphate (EC 5.3.1.9)
   enzyme: glucose-6-phosphate isomerase, encoded by LOC112004913, LOC112026962, LOC112026967, LOC111983306
2. β-D-fructofuranose 6-phosphate <=> D-mannopyranose 6-phosphate (EC 5.3.1.8)
   enzyme: mannose-6-phosphate isomerase, encoded by LOC112019041, LOC111992914, LOC112009623, LOC111999536, LOC111999575, LOC112039961
3. D-mannopyranose 6-phosphate => α-D-mannose 1-phosphate (EC 5.4.2.8)
   enzyme: phosphomannomutase, encoded by LOC112002463, LOC111991647, LOC112005717, LOC112007701, LOC112009756, LOC111998489, LOC111987603
4. H+ + α-D-mannose 1-phosphate + GTP => GDP-α-D-mannose + diphosphate (EC 2.7.7.13)
   enzyme: mannose-1-phosphate guanylyltransferase, encoded by LOC112020171, LOC111993474, LOC112024117, LOC112028892, LOC112031576, LOC112013431, LOC111999606, LOC112014273

Genes (25): LOC112004913, LOC112026962, LOC112026967, LOC111983306, LOC112019041, LOC111992914, LOC112009623, LOC111999536, LOC111999575, LOC112039961, LOC112002463, LOC111991647, LOC112005717, LOC112007701, LOC112009756, LOC111998489, LOC111987603, LOC112020171, LOC111993474, LOC112024117, LOC112028892, LOC112031576, LOC112013431, LOC111999606, LOC112014273

This is the pathway GDP-mannose biosynthesis

Identifier: PWY-5659
Pathway class: GDP-sugar Biosynthesis
Linked pathways: GDP-α-D-mannose -> GDP-L-fucose biosynthesis I (from GDP-D-mannose)
Evidence in the reference record: experimental

Summary (from the reference record of this pathway):
General Information: Most of the carbon fixed by higher plants is used in the the synthesis of the cell wall. In addition, smaller amounts are also incorporated into a variety of glycosylated molecules, such as glycoproteins, proteoglycans and glycolipids. The enzymes involved in the synthesis of these molecules are known as glycosyltransferases, which utilize nucleoside 5'-diphospho-sugars (also known as or NTP-sugars, sugar nucleotides or nucleotide sugars) as donor substrates. Two of the major points of synthesis of NTP-sugars are the synthesis of UDP-D-glucose and GDP-α-D-mannose, from which most other NTP-sugars are derived. GDP-α-D-mannose is synthesized from α-D-mannose 1-phosphate and GTP by a GDP-mannose pyrophosphorylase. GDP-mannose is a precursor for a number of other GDP-sugars including GDP-L-fucose and GDP-β-L-galactose, the latter being involved in ascorbic acid (vitamin C) biosynthesis (see L-ascorbate biosynthesis I (L-galactose pathway)). Furthermore, GDP-mannose is important for the addition of mannose residues to cell wall molecules [PMID 11226227], as well as a precursor of GDP-fucose (see GDP-L-fucose biosynthesis I (from GDP-D-mannose)), which is used to add fucose residues [PMID 10373113, 11226227].
